CDP-diacylglycerol biosynthesis in Pseudodesulfovibrio aespoeensis Aspo-2

Class: Phospholipid metabolism. Proteins placed by automatic annotation (unreviewed entries).

Sub-pathway: CDP-diacylglycerol from sn-glycerol 3-phosphate
Step 3 of 3: phosphatidate cytidylyltransferase (EC 2.7.7.41). Genes: Daes_2185 (E6VSU7)
  a 1,2-diacyl-sn-glycero-3-phosphate + CTP + H(+) = a CDP-1,2-diacyl-sn-glycerol + diphosphate [RHEA:16229]
